Protein biosynthesis > translation initiation > mRNA loading
Chara braunii, MapMan bin assignment (PLAZA 5.0)

Identifier: 17.4.2
Parent bin: Protein biosynthesis > translation initiation
Child terms with annotated genes: Protein biosynthesis > translation initiation > mRNA loading > mRNA unwinding factor (eIF4A) (4); Protein biosynthesis > translation initiation > mRNA loading > mRNA unwinding factor (eIF4B) (1); Protein biosynthesis > translation initiation > mRNA loading > eIF4F mRNA unwinding complex (2); Protein biosynthesis > translation initiation > mRNA loading > eIF-iso4F unwinding complex (1); Protein biosynthesis > translation initiation > mRNA loading > mRNA poly-A-tail binding factor (PABP) (2); Protein biosynthesis > translation initiation > mRNA loading > RNA-cap-binding factor (4EHP) (1)

Protein biosynthesis > translation initiation > mRNA loading > mRNA unwinding factor (eIF4A) (4):
CBR_g32167, CBR_g26296, CBR_g26295, CBR_g26297

Protein biosynthesis > translation initiation > mRNA loading > mRNA unwinding factor (eIF4B) (1):
CBR_g935

Protein biosynthesis > translation initiation > mRNA loading > eIF4F mRNA unwinding complex (2):
CBR_g48778, CBR_g5728

Protein biosynthesis > translation initiation > mRNA loading > eIF-iso4F unwinding complex (1):
CBR_g40296

Protein biosynthesis > translation initiation > mRNA loading > mRNA poly-A-tail binding factor (PABP) (2):
CBR_g40452, CBR_g53742

Protein biosynthesis > translation initiation > mRNA loading > RNA-cap-binding factor (4EHP) (1):
CBR_g29302
